Protein processing in endoplasmic reticulum - Papilio xuthus (Asian swallowtail)
KEGG pathway pxu04141
Organism: Papilio xuthus (Asian swallowtail) (Eukaryotes > Animals > Insects > Lepidoptera)
Derived from the reference map by orthology, which does not show that the pathway is active here.
Class: Genetic Information Processing > Folding, sorting and degradation

The endoplasmic reticulum (ER) is a subcellular organelle where proteins are folded with the help of lumenal chaperones. Newly synthesized peptides enter the ER via the sec61 pore and are glycosylated. Correctly folded proteins are packaged into transport vesicles that shuttle them to the Golgi complex. Misfolded proteins are retained within the ER lumen in complex with molecular chaperones. Proteins that are terminally misfolded bind to BiP and are directed toward degradation through the proteasome in a process called ER-associated degradation (ERAD). Accumulation of misfolded proteins in the ER causes ER stress and activates a signaling pathway called the unfolded protein response (UPR). In certain severe situations, however, the protective mechanisms activated by the UPR are not sufficient to restore normal ER function and cells die by apoptosis.

[Interactions and regulation (reference wiring, genes placed by orthology)]
Sec13/Sec31 binds Sec23 group (Sec23, Sec24CD, Sec24AB, 106128844 [SEC24]) and Sar1.
106127492 [PREB] activates Sar1.
Ero1L activates Pdi group (Pdi, CaBP1, wbl, 106122370 [TXNDC5]).
106119336 [BCAP31]/106119659 [BCAP31] binds the complex of l(1)G0320 group (l(1)G0320, SsRbeta, Tapdelta, 106115951 [SSR3]) + Sec61alpha/Sec61beta.
Svip inhibits Gint3 group (Gint3, p47, 106124046 [UBXN1_4], 106124674 [UBXN1_4]) and Npl4.
Svip binds TER94.
Gint3 group binds TER94.
Npl4 binds TER94 and Ufd1-like.
106116788 [EIF2AK3] activates eIF2alpha by phosphorylation.
eIF2alpha activates crc.
wfs1 inhibits Atf6.
Ire1 activates Xbp1.
Ask1 activates hep.
hep activates bsk.

[Genes]
Sec61alpha (106125348): protein transport protein Sec61 subunit alpha isoform 2 [K10956]
Sec61beta (106127613): protein transport protein Sec61 subunit beta [K09481]
Trp1 (106115520): translocation protein SEC62 isoform X1 [K12275]
Sec63 (106125426): translocation protein SEC63 homolog [K09540]
106123924: dolichyl-diphosphooligosaccharide--protein glycosyltransferase subunit 1 [K12666]
OstDelta (106124474): dolichyl-diphosphooligosaccharide--protein glycosyltransferase subunit 2 [K12667]
Ost48 (106128399): dolichyl-diphosphooligosaccharide--protein glycosyltransferase 48 kDa subunit [K12670]
Stt3A (106114703): dolichyl-diphosphooligosaccharide--protein glycosyltransferase subunit STT3A [K07151; EC 2.4.99.18]
Stt3B (106120261): dolichyl-diphosphooligosaccharide--protein glycosyltransferase subunit STT3B isoform X1 [K07151; EC 2.4.99.18]
Ostgamma (106113444): tumor suppressor candidate 3 [K19478]
106127498: oligosaccharyltransferase complex subunit ostc [K26501]
kud (106117243): transmembrane protein 258 [K26502]
106124862: protein KRTCAP2 homolog [K28202]
GCS1 (106122821): mannosyl-oligosaccharide glucosidase isoform X1 [K01228; EC 3.2.1.106]
Grp170 (106121685): hypoxia up-regulated protein 1 [K09486]
Hsc70-3 (106117184): heat shock 70 kDa protein cognate 3 [K09490; EC 5.6.1.10]
shv (106118123): dnaJ homolog subfamily B member 11 [K09517]
106127011: uncharacterized protein F54F2.9 [K09521]
P58IPK (106127754): dnaJ homolog subfamily C member 3 [K09523]
106125701: dnaJ homolog subfamily C member 10-like [K09530; EC 1.8.4.-]
Gp93 (106125324): endoplasmin [K09487]
GCS2alpha (106125787): neutral alpha-glucosidase AB [K05546; EC 3.2.1.207]
GCS2beta (106122574): glucosidase 2 subunit beta [K08288]
Cnx99A (106123489): calnexin isoform X1 [K08054]
ERp57 (106124241): protein disulfide-isomerase A3 [K08056; EC 5.3.4.1]
Crt (106125395): calreticulin [K08057]
106115883: mannosyl-oligosaccharide alpha-1,2-mannosidase isoform A [K01230; EC 3.2.1.113]
alpha-Man-Ib (106126459): endoplasmic reticulum mannosyl-oligosaccharide 1,2-alpha-mannosidase isoform X1 [K23741; EC 3.2.1.209]
106116139: vesicular integral-membrane protein VIP36 [K10082]
ergic53 (106124433): protein ERGIC-53 [K10080]
106127492: LOW QUALITY PROTEIN: SEC12-like protein 1 [K14003]
Sar1 (106115953): GTP-binding protein SAR1b [K07953; EC 3.6.5.-]
Sec13 (106120317): protein SEC13 homolog [K14004]
Sec31 (106126507): protein transport protein Sec31A [K14005]
Sec23 (106120216): protein transport protein Sec23A isoform X1 [K14006]
Sec24CD (106123147): protein transport protein Sec24C isoform X1 [K14007]
Sec24AB (106125327): protein transport protein Sec24A [K14007]
106128844: basic salivary proline-rich protein 2-like [K14007]
Uggt (106117253): UDP-glucose:glycoprotein glucosyltransferase isoform X1 [K11718; EC 2.4.1.-]
Edem1 (106123491): ER degradation-enhancing alpha-mannosidase-like protein 2 [K10085]
Edem2 (106126229): ER degradation-enhancing alpha-mannosidase-like protein 3 [K10086]
Pdi (106121216): protein disulfide-isomerase [K09580; EC 5.3.4.1]
CaBP1 (106124663): protein disulfide-isomerase A6 [K09584; EC 5.3.4.1]
wbl (106117637): endoplasmic reticulum resident protein 29 [K09586]
106122370: thioredoxin domain-containing protein 5-like [K13984; EC 5.3.4.1]
Ero1L (106128446): ero1-like protein [K10950; EC 1.8.4.-]
106125514: endoplasmic reticulum lectin 1 isoform X1 [K14008]
l(1)G0320 (106121002): translocon-associated protein subunit alpha [K13249]
SsRbeta (106124843): translocon-associated protein subunit beta [K13250]
106115951: translocon-associated protein subunit gamma [K13251]
Tapdelta (106122767): translocon-associated protein subunit delta [K04571]
106119336: B-cell receptor-associated protein 31-like [K14009]
106119659: B-cell receptor-associated protein 31 [K14009]
TRAM (106124793): translocating chain-associated membrane protein 1 [K14010]
Der-1 (106126719): derlin-1 [K11519]
Der-2 (106115615): derlin-2 [K13989]
106124046: UBX domain-containing protein 1 [K24348]
106124674: UBX domain-containing protein 4 isoform X1 [K24348]
Gint3 (106118634): UBX domain-containing protein 6 [K14011]
p47 (106115298): NSFL1 cofactor p47 [K14012]
Svip (106121926): small VCP/p97-interacting protein [K14014]
TER94 (106114291): transitional endoplasmic reticulum ATPase [K13525]
Npl4 (106121369): nuclear protein localization protein 4 homolog [K14015]
Ufd1-like (106117638): ubiquitin fusion degradation protein 1 homolog isoform X1 [K14016]
106114408: heat shock protein 68-like [K03283]
Hsc70-4 (106115795): heat shock 70 kDa protein cognate 4 [K03283]
106117831: heat shock protein 68-like [K03283]
106118619: heat shock protein 68-like [K03283]
106118649: heat shock protein 68-like [K03283]
106118664: heat shock protein 68-like [K03283]
106122546: heat shock protein 68 [K03283]
Droj2 (106115940): dnaJ homolog subfamily A member 1 [K09502]
DnaJ-1 (106127709): dnaJ homolog subfamily A member 2-like [K09503]
DnaJ-5 (106124733): dnaJ protein homolog 1 [K09507]
DnaJ-6 (106122866): dnaJ homolog subfamily B member 14 [K09518]
Csp (106117263): dnaJ homolog subfamily C member 5 [K09525]
Hsp83 (106118617): heat shock protein 83 [K04079]
Hsc70Cb (106123401): 97 kDa heat shock protein isoform X1 [K09485]
106114245: BAG family molecular chaperone regulator 2 [K09556]
106117614: hsp70-binding protein 1 [K09562]
l(2)efl (106114468): protein lethal(2)essential for life [K09542]
106118556: protein lethal(2)essential for life-like [K09542]
106121935: protein lethal(2)essential for life-like [K09542]
106123085: protein lethal(2)essential for life-like [K09542]
106123120: protein lethal(2)essential for life-like [K09542]
106123167: protein lethal(2)essential for life-like [K09542]
106123168: protein lethal(2)essential for life-like [K09542]
106124043: protein lethal(2)essential for life-like [K09542]
106124062: protein lethal(2)essential for life-like [K09542]
106124080: heat shock protein beta-11-like [K09542]
106124586: protein lethal(2)essential for life-like [K09542]
Yod1 (106116021): ubiquitin thioesterase OTU1 [K13719; EC 3.1.2.-]
Plap (106125445): phospholipase A-2-activating protein-like [K14018]
Rad23 (106128237): UV excision repair protein RAD23 homolog A [K10839]
Ubqn (106119494): ubiquilin-1 [K04523]
Pngl (106114026): peptide-N(4)-(N-acetyl-beta- glucosaminyl)asparagine amidase [K01456; EC 3.5.1.52]
Ube4B (106126755): ubiquitin conjugation factor E4 B-like [K10597; EC 2.3.2.27]
106116788: eukaryotic translation initiation factor 2-alpha kinase-like isoform X1 [K08860; EC 2.7.11.1]
eIF2alpha (106119975): eukaryotic translation initiation factor 2 subunit 1 [K03237]
crc (106121235): activating transcription factor of chaperone isoform X1 [K04374]
Atf6 (106117195): cyclic AMP-dependent transcription factor ATF-6 alpha isoform X1 [K09054]
wfs1 (106116441): wolframin isoform X1 [K14020]
S1P (106113860): membrane-bound transcription factor site-1 protease isoform X1 [K08653; EC 3.4.21.112]
S2P (106121895): membrane-bound transcription factor site-2 protease [K07765; EC 3.4.24.85]
Xbp1 (106128541): X-box-binding protein 1 [K09027]
Ire1 (106119136): serine/threonine-protein kinase/endoribonuclease IRE1 [K08852; EC 2.7.11.1, 3.1.26.-]
Ask1 (106126710): mitogen-activated protein kinase kinase kinase 15 isoform X1 [K04426; EC 2.7.11.25]
hep (106117320): dual specificity mitogen-activated protein kinase kinase 7-like isoform X1 [K04431; EC 2.7.12.2]
bsk (106125616): stress-activated protein kinase JNK isoform X1 [K04440; EC 2.7.11.24]
106121219: E3 ubiquitin-protein ligase MARCH6 isoform X1 [K10661; EC 2.3.2.27]
106120254: ubiquitin-conjugating enzyme E2 J1-like [K10578; EC 2.3.2.23]
106119317: ubiquitin-conjugating enzyme E2 J2-like [K04554; EC 2.3.2.23]
Ube2g1 (106117791): ubiquitin-conjugating enzyme E2 G1 isoform X1 [K10575; EC 2.3.2.23]
Ubc7 (106126457): ubiquitin-conjugating enzyme E2 G2 [K04555; EC 2.3.2.23]
sip3 (106120245): E3 ubiquitin-protein ligase synoviolin [K10601; EC 2.3.2.27]
106128384: E3 ubiquitin-protein ligase RNF185-like [K10666; EC 2.3.2.27]
106115305: uncharacterized protein LOC106115305 [K14025]
Hrd3 (106119891): protein sel-1 homolog 1 [K14026]
106113967: E3 ubiquitin-protein ligase hrd-like protein 1 [K10636; EC 2.3.2.36]
STUB1 (106118819): E3 ubiquitin-protein ligase CHIP [K09561; EC 2.3.2.27]
eff (106127217): ubiquitin-conjugating enzyme E2-17 kDa [K06689; EC 2.3.2.23]
Roc1a (106123473): RING-box protein 1A [K03868; EC 2.3.2.32]
Cul1 (106124644): cullin-1 [K03347]
SkpA (106123556): S-phase kinase-associated protein 1 [K03094]

[Compounds on the reference map, across all species]
Calcium cation; (Glc)3 (GlcNAc)2 (Man)9 (Asn)1; (Glc)1 (GlcNAc)2 (Man)9 (Asn)1; (GlcNAc)2 (Man)9 (Asn)1; (GlcNAc)2 (Man)5 (Asn)1; (GlcNAc)2 (Man)8 (Asn)1

[Related pathways]
N-Glycan biosynthesis; Proteasome; Protein export
